Pathway: Lipopolysaccharide biosynthesis - Kaistia sp. 32K
KEGG pathway kai00540
Organism: Kaistia sp. 32K (Prokaryotes > Bacteria > Alphaproteobacteria > Kaistia)
The steps and any description are KEGG's general ones. This genome's genes are matched to them by orthology.
Class: Metabolism > Glycan biosynthesis and metabolism

Lipopolysaccharide (LPS) is the major component of the outer membrane of Gram-negative bacteria consisting of three domains: a hydrophobic anchor called lipid A, a non-repeating core oligosaccharide (OS) and a repetitive glycan polymer called O-antigen or O-polysaccharide (O-PS). The enzymes for the biosynthesis of lipid A are well conserved among Gram-negative bacterial species. The core OS connecting lipid A with O-antigen is divided into inner and outer parts. Five core types, K-12 and R1-R4, are identified in Escherichia coli, with the common inner part composed of Kdo (ketodeoxyoctulosonic acid) and Hep (heptose) residues and the outer part made of various sugar residues. O-antigen is the most variable part used for serotyping of pathogenic Escherichia coli, where about 170 types are known. All three domains are involved in toxicity, pathogenicity, antimicrobial resistance and other activities.

KDO2-lipid A biosynthesis, Raetz pathway, LpxL-LpxM type (module M00060, partly present)
1) UDP-N-acetyl-alpha-D-glucosamine => UDP-3-O-(3-hydroxytetradecanoyl)-N-acetylglucosamine. (3R)-3-Hydroxytetradecanoyl-[acyl-carrier protein] + UDP-N-acetyl-alpha-D-glucosamine <=> Acyl-carrier protein + UDP-3-O-(3-hydroxytetradecanoyl)-N-acetylglucosamine (R04567, EC 2.3.1.129). Catalysed by UDP-N-acetylglucosamine acyltransferase: lpxA (K32_22890).
2) UDP-3-O-(3-hydroxytetradecanoyl)-N-acetylglucosamine => UDP-3-O-(3-hydroxytetradecanoyl)-D-glucosamine. UDP-3-O-(3-hydroxytetradecanoyl)-N-acetylglucosamine + H2O <=> UDP-3-O-(3-hydroxytetradecanoyl)-D-glucosamine + Acetate (R04587, EC 3.5.1.108). Catalysed by UDP-3-O-[3-hydroxymyristoyl] N-acetylglucosamine deacetylase: lpxC (K32_30410).
3) UDP-3-O-(3-hydroxytetradecanoyl)-D-glucosamine => UDP-2,3-bis(3-hydroxytetradecanoyl)glucosamine. UDP-3-O-(3-hydroxytetradecanoyl)-D-glucosamine + (3R)-3-Hydroxytetradecanoyl-[acyl-carrier protein] <=> UDP-2,3-bis(3-hydroxytetradecanoyl)glucosamine + Acyl-carrier protein (R04550, EC 2.3.1.191). Catalysed by UDP-3-O-[3-hydroxymyristoyl] glucosamine N-acyltransferase: lpxD_1 (K32_22910).
4) UDP-2,3-bis(3-hydroxytetradecanoyl)glucosamine => Lipid X. UDP-2,3-bis(3-hydroxytetradecanoyl)glucosamine + H2O <=> UMP + Lipid X (R04549, EC 3.6.1.54). Catalysed by UDP-2,3-diacylglucosamine hydrolase: K32_22880.
5) UDP-2,3-bis(3-hydroxytetradecanoyl)glucosamine + Lipid X => Lipid A disaccharide. UDP-2,3-bis(3-hydroxytetradecanoyl)glucosamine + Lipid X <=> UDP + Lipid A disaccharide (R04606, EC 2.4.1.182). Catalysed by lipid-A-disaccharide synthase: lpxB (K32_22870).
6) Lipid A disaccharide => 2,3,2'3'-Tetrakis(3-hydroxytetradecanoyl)-D-glucosaminyl-1,6-beta-D-glucosamine 1,4'-bisphosphate. ATP + Lipid A disaccharide <=> ADP + 2,3,2'3'-Tetrakis(3-hydroxytetradecanoyl)-D-glucosaminyl-1,6-beta-D-glucosamine 1,4'-bisphosphate (R04657, EC 2.7.1.130). Catalysed by tetraacyldisaccharide 4'-kinase: lpxK (K32_11320).
7) 2,3,2'3'-Tetrakis(3-hydroxytetradecanoyl)-D-glucosaminyl-1,6-beta-D-glucosamine 1,4'-bisphosphate => 3-Deoxy-D-manno-octulosonyl-lipid IV(A). 2,3,2'3'-Tetrakis(3-hydroxytetradecanoyl)-D-glucosaminyl-1,6-beta-D-glucosamine 1,4'-bisphosphate + CMP-3-deoxy-D-manno-octulosonate <=> 3-Deoxy-D-manno-octulosonyl-lipid IV(A) + CMP (R04658, EC 2.4.99.12). Catalysed by 3-deoxy-D-manno-octulosonic-acid transferase: K32_11310.
8) 3-Deoxy-D-manno-octulosonyl-lipid IV(A) => KDO2-lipid IVA. 3-Deoxy-D-manno-octulosonyl-lipid IV(A) + CMP-3-deoxy-D-manno-octulosonate <=> KDO2-lipid IVA + CMP (R05074, EC 2.4.99.13). Catalysed by 3-deoxy-D-manno-octulosonic-acid transferase: K32_11310.
9) KDO2-lipid IVA => Lauroyl-KDO2-lipid IV(A). Dodecanoyl-[acyl-carrier protein] + KDO2-lipid IVA <=> Lauroyl-KDO2-lipid IV(A) + Acyl-carrier protein (R05146, EC 2.3.1.241). Catalysed by Kdo2-lipid IVA lauroyltransferase/acyltransferase: K32_45810.
10) Lauroyl-KDO2-lipid IV(A) => KDO2-lipid A. Reaction R05075. No gene is listed for this step.

Further reactions
* KDO2-lipid A => (S)-2-Hydroxymyristate-modified lipid A. KDO2-lipid A + 2-Oxoglutarate + Oxygen <=> (S)-2-Hydroxymyristate-modified lipid A + Succinate + CO2 (R12210, EC 1.14.11.-). Catalysed by beta-hydroxylase: lpxO1 (K32_25930).
* Octadecanoyl-[acyl-carrier protein] + H. pylori KDO2-lipid IVA <=> Stearoyl-KDO2-lipid IVA + Acyl-carrier protein (R12193, EC 2.3.1.-). Catalysed by Kdo2-lipid IVA lauroyltransferase/acyltransferase: K32_45810.
* 3-Deoxy-D-manno-octulosonyl-lipid IV(A) + CMP-3-deoxy-D-manno-octulosonate <=> Di[3-deoxy-D-manno-octulosonyl]-lipid IV(A) + CMP (R06285, EC 2.4.99.13). Catalysed by 3-deoxy-D-manno-octulosonic-acid transferase: K32_11310.

Other genes on the map
* waaC (K32_20060): heptosyltransferase I [K02841; EC 2.4.99.23]
* rfaF (K32_20110): lipopolysaccharide heptosyltransferase II [K02843; EC 2.4.99.24]
